Pathway: D-Amino acid metabolism - Dalotia coriaria (greenhouse rove beetle)
KEGG pathway dcor00470
Organism: Dalotia coriaria (greenhouse rove beetle) (Eukaryotes > Animals > Insects > Coleoptera)
The steps and any description are KEGG's general ones. This genome's genes are matched to them by orthology.
Only part of this genome's gene assignments is listed here.
Class: Metabolism > Metabolism of other amino acids

## Reactions
- D-Glutamine => D-Glutamate. D-Glutamine + H2O <=> D-Glutamate + Ammonia (R01579, EC 3.5.1.2). Catalysed by glutaminase: GLS (135797546).
